Organism: Cryoendolithus antarcticus. Proteins placed by automatic annotation (unreviewed entries).

Member: glycogen(starch) synthase (EC 2.4.1.11). Genes: B0A48_00750 (A0A1V8TRC6), B0A48_00702 (A0A1V8TVD9)
  [(1->4)-alpha-D-glucosyl](n) + UDP-alpha-D-glucose = [(1->4)-alpha-D-glucosyl](n+1) + UDP + H(+) [RHEA:18549]
Other members. Genes: B0A48_16714 (A0A1V8SF10), B0A48_14697 (A0A1V8SK74), B0A48_14259 (A0A1V8SLL5), B0A48_11630 (A0A1V8SWU5)

Pathway: glycogen biosynthesis (glycan biosynthesis) in Cryoendolithus antarcticus.
